MapMan bin: Photosynthesis > photophosphorylation > photosystem II > assembly > assembly factor (LPA2)
Species: Amborella trichopoda
Database: MapMan bin assignment (PLAZA 5.0)
Identifier: 1.1.1.3.2
Parent bin: Photosynthesis > photophosphorylation > photosystem II > assembly

Genes assigned to this bin (1):
- ATR0730G016
